Protein translocation > mitochondrion > inner mitochondrion membrane TIM translocation system > accessory PAM module > co-chaperone component *(Pam16)
Solanum tuberosum, MapMan bin assignment (Mercator4 v7, UniTato)

Identifier: 23.2.2.6.3
Parent bin: Protein translocation > mitochondrion > inner mitochondrion membrane TIM translocation system > accessory PAM module

Genes assigned to this bin (5):
Soltu.DM.06G024710, Soltu.DM.07G015390, Soltu.DM.08G002690, Soltu.DM.08G018630, Soltu.DM.08G018650
